One subsystem of AGORA2 Staphylococcus xylosus DMB3 Bh1, a genome-scale metabolic model of Staphylococcus xylosus DMB3 Bh1, version 2.01: 8 reactions and 5 genes.

1. Dehydrosqualene desaturase (EC 1.14.99.-), EC 1.3.8.2
   Dehydrosqualene + 3 FAD → 4,4-Diaponeurosporene + 3 FADH2  (cytosol)
   Genes: g.245259.CDS.230

2. geranylgeranyltranstransferase, EC 2.5.1.81
   2-trans,6-trans,10-trans-geranylgeranyl diphosphate(3-) + Isopentenyl diphosphate → all-trans-Pentaprenyl diphosphate + Diphosphate  (cytosol)
   Genes: g.245259.CDS.1953 or g.245259.CDS.1685

3. trans-pentaprenyltranstransferase, EC 2.5.1.90
   Isopentenyl diphosphate + all-trans-Pentaprenyl diphosphate → all-trans-Hexaprenyl diphosphate + Diphosphate  (cytosol)
   Genes: g.245259.CDS.1953 or g.245259.CDS.1685

4. trans-hexaprenyltranstransferase, EC 2.5.1.30
   all-trans-Hexaprenyl diphosphate + Isopentenyl diphosphate → all-trans-Heptaprenyl diphosphate + Diphosphate  (cytosol)
   Genes: g.245259.CDS.1685 and g.245259.CDS.1953

5. all-trans-Heptaprenyltransferase, EC 2.5.1.90
   all-trans-Heptaprenyl diphosphate + Isopentenyl diphosphate → all-trans-Octaprenyl diphosphate + Diphosphate  (cytosol)

6. 2-C-methyl-D-erythritol 4-phosphate cytidylyltransferase, EC 2.7.7.60
   2-C-methyl-D-erythritol 4-phosphate + CTP + H+ → 4-(cytidine 5-diphospho)-2-C-methyl-D-erythritol + Diphosphate  (cytosol)
   Genes: g.245259.CDS.38

7. 4-(cytidine 5-diphospho)-2-C-methyl-D-erythritol kinase, EC 2.7.1.148
   4-(cytidine 5-diphospho)-2-C-methyl-D-erythritol + ATP → 2-phospho-4-(cytidine 5-diphospho)-2-C-methyl-D-erythritol + ADP + H+  (cytosol)
   Genes: g.245259.CDS.2507

8. prenyl transferase, EC 2.5.1.30
   Farnesyl diphosphate + 4 Isopentenyl diphosphate → all-trans-Heptaprenyl diphosphate + 4 Diphosphate  (cytosol)

Genes: g.245259.CDS.2507, g.245259.CDS.230, g.245259.CDS.1953, g.245259.CDS.1685, g.245259.CDS.38

Subsystem: Terpenoid backbone biosynthesis